L-isoleucine biosynthesis in Brumimicrobium glaciale

Class: Amino-acid biosynthesis. Proteins placed by automatic annotation (unreviewed entries).

Sub-pathway: L-isoleucine from 2-oxobutanoate
Step 4 of 4: branched-chain-amino-acid transaminase (EC 2.6.1.42). Genes: ERX46_15985 (A0A4Q4KHE5)
  L-valine + 2-oxoglutarate = 3-methyl-2-oxobutanoate + L-glutamate [RHEA:24813]
  L-leucine + 2-oxoglutarate = 4-methyl-2-oxopentanoate + L-glutamate [RHEA:18321]
  L-isoleucine + 2-oxoglutarate = (S)-3-methyl-2-oxopentanoate + L-glutamate [RHEA:24801]
